MapMan bin: Chromatin organisation > organelle machinery > plastid nucleoid-associated activities > DNA-binding factor (PEND)
Species: Fragaria vesca
Database: MapMan bin assignment (PLAZA 5.0)
Identifier: 12.6.2.1
Parent bin: Chromatin organisation > organelle machinery > plastid nucleoid-associated activities

Genes assigned to this bin (1):
- FvH4_7g06800
